# Glutathione metabolism - Elaeis guineensis (African oil palm)
KEGG pathway egu00480
Organism: Elaeis guineensis (African oil palm) (Eukaryotes > Plants > Monocots > Palm family)
Projected from a reference pathway through KEGG orthologs, so not all of it need apply to this organism.
Class: Metabolism > Metabolism of other amino acids

[Glutathione biosynthesis, glutamate => glutathione (module M00118, complete in this genome)]
1. L-Glutamate => gamma-L-Glutamyl-L-cysteine. ATP + L-Glutamate + L-Cysteine <=> ADP + Orthophosphate + gamma-L-Glutamyl-L-cysteine (R00894, EC 6.3.2.2). Catalysed by glutamate---cysteine ligase: 105044585, 105057104.
2. gamma-L-Glutamyl-L-cysteine => Glutathione. ATP + gamma-L-Glutamyl-L-cysteine + Glycine <=> ADP + Orthophosphate + Glutathione (R00497, EC 6.3.2.3). Catalysed by glutathione synthase: 105045397, 105052710.

[Further reactions]
gamma-L-Glutamyl-L-cysteine => L-Cysteine + 5-Oxoproline. gamma-L-Glutamyl-L-cysteine <=> 5-Oxoproline + L-Cysteine (R02743, EC 4.3.2.9). Catalysed by gamma-glutamylcyclotransferase, plant: 105039351, 105050450, 105050890, 105060924.
5-Oxoproline => L-Glutamate. ATP + 5-Oxoproline + 2 H2O <=> ADP + Orthophosphate + L-Glutamate (R00251, EC 3.5.2.9). Catalysed by 5-oxoprolinase (ATP-hydrolysing): 105056319.
NADPH + Glutathione disulfide => NADP+ + Glutathione. 2 Glutathione + NADP+ <=> Glutathione disulfide + NADPH + H+ (R00115, EC 1.8.1.7). Catalysed by glutathione reductase (NADPH): 105032941, 105042176, 105053424, 105055818.
Glutathione => Glutathione disulfide. Hydrogen peroxide + 2 Glutathione <=> Glutathione disulfide + 2 H2O (R00274, EC 1.11.1.9). Catalysed by glutathione peroxidase: 105032315, 105034284, 105038124, 105042890, 105051432.
Glutathione => Cys-Gly + L-Glutamate. Glutathione + H2O <=> Cys-Gly + L-Glutamate (R00494, EC 3.4.19.13). Catalysed by gamma-glutamyltranspeptidase / glutathione hydrolase / leukotriene-C4 hydrolase: 105033021, 105044445.
Cys-Gly => Glycine + L-Cysteine. Cys-Gly + H2O <=> L-Cysteine + Glycine (R00899, EC 3.4.11.1, 3.4.11.2). Catalysed by leucyl aminopeptidase: 105050732, 105060178; aminopeptidase N: 105055608.
Glutathione <=> Glutathione disulfide. Dehydroascorbate + 2 Glutathione <=> Glutathione disulfide + Ascorbate (R01108, EC 1.8.5.1). Catalysed by glutathione dehydrogenase/transferase: 105044500, 105053239, 105057001.
Glutathione + L-Amino acid => (5-L-Glutamyl)-L-amino acid + Cys-Gly. Glutathione + L-Amino acid <=> Cys-Gly + (5-L-Glutamyl)-L-amino acid (R01262, EC 2.3.2.2). Catalysed by gamma-glutamyltranspeptidase / glutathione hydrolase / leukotriene-C4 hydrolase: 105033021, 105044445.
(5-L-Glutamyl)-L-amino acid <=> 5-Oxoproline + L-Amino acid (R03749, EC 4.3.2.9). Catalysed by gamma-glutamylcyclotransferase, plant: 105039351, 105050450, 105050890, 105060924.
RX + Glutathione => R-S-Glutathione. RX + Glutathione <=> Halide + R-S-Glutathione (R03522, EC 2.5.1.18). Catalysed by glutathione S-transferase: GST (105032150), 105032151, 105032161, 105032162, 105032485, 105034177, 105034965, 105036869, 105037017, 105037647, 105037842, 105041057, 105042254, 105042576, 105042577, 105043364, 105043366, 105043368, 105043548, 105044931, 105045274, 105046060, 105046217, 105046779, 105046780, 105046781, 105046782, 105046783, 105048525, 105048526, 105054170, 105054171, 105055154, 105056589, 105056590, 105057284, 105057287, 105057288, 105057499, 105057828, 105057829, 105058317, 105058471, 105058473, 105058893, 105059415, 105059433, 105060265, 105060568, 105061212, 114914111, 140853267, 140853771, 140855416, 140855417, 140855580, 140855581, 140855582, 140855583, 140857202, 140857888, 140857891; glutathione dehydrogenase/transferase: 105044500, 105053239, 105057001.
R-S-Glutathione => R-S-Cysteinylglycine + L-Glutamate. R-S-Glutathione + H2O <=> R-S-Cysteinylglycine + L-Glutamate (R03916, EC 2.3.2.2). Catalysed by gamma-glutamyltranspeptidase / glutathione hydrolase / leukotriene-C4 hydrolase: 105033021, 105044445.
R-S-Cysteinylglycine => S-Substituted L-cysteine + Glycine. R-S-Cysteinylglycine + H2O <=> S-Substituted L-cysteine + Glycine (R04951, EC 3.4.11.1, 3.4.11.2). Catalysed by leucyl aminopeptidase: 105050732, 105060178; aminopeptidase N: 105055608.
Glutathione => Glutathione disulfide. 2 Glutathione + ROOH <=> Glutathione disulfide + H2O + ROH (R12578, EC 1.11.1.27). Catalysed by peroxiredoxin 6: 105044939, 105055094.
Tryparedoxin => Tryparedoxin disulfide. 2'-Deoxyribonucleoside diphosphate + Tryparedoxin disulfide + H2O <=> Ribonucleoside diphosphate + Tryparedoxin (R08363, EC 1.17.4.1). Catalysed by ribonucleoside-diphosphate reductase subunit M1: 105038036, 105041246, 105048410; ribonucleoside-diphosphate reductase subunit M2: 105032431, 105042120.
Trypanothione => Trypanothione disulfide. 2'-Deoxyribonucleoside diphosphate + Trypanothione disulfide + H2O <=> Ribonucleoside diphosphate + Trypanothione (R08364, EC 1.17.4.1). Catalysed by ribonucleoside-diphosphate reductase subunit M1: 105038036, 105041246, 105048410; ribonucleoside-diphosphate reductase subunit M2: 105032431, 105042120.
NADP+ => NADPH. Isocitrate + NADP+ <=> 2-Oxoglutarate + CO2 + NADPH + H+ (R00267, EC 1.1.1.42). Catalysed by isocitrate dehydrogenase: 105039135, 105040690, 105047582, 105058809.
NADP+ => NADPH. 6-Phospho-D-gluconate + NADP+ <=> D-Ribulose 5-phosphate + CO2 + NADPH + H+ (R01528, EC 1.1.1.44). Catalysed by 6-phosphogluconate dehydrogenase: 105032435, 105042133, 105043966, 105053810.
NADP+ => NADPH. beta-D-Glucose 6-phosphate + NADP+ <=> D-Glucono-1,5-lactone 6-phosphate + NADPH + H+ (R02736, EC 1.1.1.363, 1.1.1.49). Catalysed by glucose-6-phosphate 1-dehydrogenase: 105038680, 105044954, 105048984, 105049718, 105051009, 105051357, 105058128.
Ascorbate => Dehydroascorbate. Ascorbate + Hydrogen peroxide <=> Dehydroascorbate + 2 H2O (R00644, EC 1.11.1.11). Catalysed by L-ascorbate peroxidase: 105033983, 105034165, 105038429, 105044047, 105045793, 105046775, 105051809, 105055090.
L-Ornithine => Putrescine. L-Ornithine <=> Putrescine + CO2 (R00670, EC 4.1.1.17). Catalysed by ornithine decarboxylase: 105055151.
Putrescine => Spermidine. S-Adenosylmethioninamine + Putrescine <=> 5'-Methylthioadenosine + Spermidine (R01920, EC 2.5.1.16). Catalysed by spermidine synthase: 105039242, 105040703, 105050680, 105060266.
Cadaverine => Aminopropylcadaverine. S-Adenosylmethioninamine + Cadaverine <=> 5'-Methylthioadenosine + Aminopropylcadaverine (R08359, EC 2.5.1.16). Catalysed by spermidine synthase: 105039242, 105040703, 105050680, 105060266.

[Other genes on the map]
105037578: protein IN2-1 homolog
105044685: protein IN2-1 homolog

[Modules complete in this genome]
Glutathione biosynthesis, glutamate => glutathione (M00118)
